A KEGG organism pathway
Organism: Staphylococcus halotolerans (Prokaryotes > Bacteria > Bacilli > Staphylococcus)
The steps and any description are KEGG's general ones. This genome's genes are matched to them by orthology.
Only part of this genome's gene assignments is listed here.

Interactions and regulation (reference wiring, genes placed by orthology)
  Key: -> activation, -| inhibition, => induced expression, =| repressed expression, --- binding, -+- dissociation, ..> indirect effect, -/- lost interaction, ... state change.
  Nickel(2+) is linked to cntA (relation type not given)

Genes
  cntA (AAB980_009810): nickel transport system substrate-binding protein [K15584]

This pathway is ABC transporters - Staphylococcus halotolerans.
KEGG pathway stam02010
Class: Environmental Information Processing > Membrane transport

The ATP-binding cassette (ABC) transporters form one of the largest known protein families, and are widespread in bacteria, archaea, and eukaryotes. They couple ATP hydrolysis to active transport of a wide variety of substrates such as ions, sugars, lipids, sterols, peptides, proteins, and drugs. The structure of a prokaryotic ABC transporter usually consists of three components; typically two integral membrane proteins each having six transmembrane segments, two peripheral proteins that bind and hydrolyze ATP, and a periplasmic (or lipoprotein) substrate-binding protein. Many of the genes for the three components form operons as in fact observed in many bacterial and archaeal genomes. On the other hand, in a typical eukaryotic ABC transporter, the membrane spanning protein and the ATP-binding protein are fused, forming a multi-domain protein with the membrane-spanning domain (MSD) and the nucleotide-binding domain (NBD).
